Target: Sorcs3
Organism: Mus musculus (translated from human by orthology)
Evidence: text mining, prediction, high-throughput screens or automatic expansion of pathway diagrams; not curated as such by hand
Identifier: Q8VI51
Protein name: VPS10 domain-containing receptor SorCS3

Text-mined or predicted regulation:
1. Transcription factors without a cited paper, each regulates transcription of Sorcs3: Ctcf, Esr1, Ets1, Foxa1, Gata3, Hnf4a, Tal1, Tp53 [PAZAR, DoRothEA confidence D]; Egr1 [JASPAR, PAZAR, DoRothEA confidence C]; Nme2 [ReMap, DoRothEA confidence D]